EMBL GEMs Mangrovibacter phragmitis MP23: Transport, Outer Membrane Porin (part 1 of 2)
Organism: Mangrovibacter phragmitis MP23
268 reactions and 15 genes.
The model file names no subsystems; reactions are grouped by the subsystem or pathway that their identifiers have in BiGG, VMH, KEGG or MetaCyc, so a group may be only a fragment of its pathway.

1. (R)-Propane-1,2-diol transport via diffusion (extracellular to periplasm) (12PPDRtex)
   (R)-Propane-1,2-diol [extracellular space] <=> (R)-Propane-1,2-diol [periplasm]
   Genes: WP_064594508.1 or WP_064595136.1 or WP_064596422.1 or WP_064600008.1

2. (S)-Propane-1,2-diol transport via diffusion (extracellular to periplasm) (12PPDStex)
   (S)-Propane-1,2-diol [extracellular space] <=> (S)-Propane-1,2-diol [periplasm]
   Genes: WP_064594508.1 or WP_064595136.1 or WP_064596422.1 or WP_064600008.1

3. 23cAMP transport via diffusion (extracellular to periplasm) (23CAMPtex)
   2',3'-Cyclic AMP [extracellular space] <=> 2',3'-Cyclic AMP [periplasm]
   Genes: WP_064594508.1 or WP_064595136.1 or WP_064596422.1 or WP_064600008.1

4. 23cCMP transport via diffusion (extracellular to periplasm) (23CCMPtex)
   2',3'-Cyclic CMP [extracellular space] <=> 2',3'-Cyclic CMP [periplasm]
   Genes: WP_064594508.1 or WP_064595136.1 or WP_064596422.1 or WP_064600008.1

5. 23cGMP transport via diffusion (extracellular to periplasm) (23CGMPtex)
   2',3'-Cyclic GMP [extracellular space] <=> 2',3'-Cyclic GMP [periplasm]
   Genes: WP_064594508.1 or WP_064595136.1 or WP_064596422.1 or WP_064600008.1

6. 23cUMP transport via diffusion (extracellular to periplasm) (23CUMPtex)
   2',3'-Cyclic UMP [extracellular space] <=> 2',3'-Cyclic UMP [periplasm]
   Genes: WP_064594508.1 or WP_064595136.1 or WP_064596422.1 or WP_064600008.1

7. Meso-2,6-Diaminoheptanedioate transport via diffusion (extracellular to periplasm) (26DAHtex)
   Meso-2,6-Diaminoheptanedioate [extracellular space] <=> Meso-2,6-Diaminoheptanedioate [periplasm]
   Genes: WP_064594508.1 or WP_064595136.1 or WP_064596422.1 or WP_064600008.1

8. D Glycerate 2 phosphate transport via diffusion extracellular to periplasm (2PGtex)
   D-Glycerate 2-phosphate [extracellular space] <=> D-Glycerate 2-phosphate [periplasm]
   Genes: WP_064594508.1 or WP_064595136.1 or WP_064596422.1 or WP_064599208.1 or WP_064600008.1

9. Dihydroxyphenylacetaldehyde transport via diffusion (extracellular to periplasm) (34dhpactex)
   3,4-Dihydroxyphenylacetaldehyde [extracellular space] <=> 3,4-Dihydroxyphenylacetaldehyde [periplasm]
   Genes: WP_064594508.1 or WP_064595136.1 or WP_064596422.1 or WP_064600008.1

10. 3AMP transport via diffusion (extracellular to periplasm) (3AMPtex)
   3'-AMP [extracellular space] <=> 3'-AMP [periplasm]
   Genes: WP_064594508.1 or WP_064595136.1 or WP_064596422.1 or WP_064600008.1

11. 3CMP transport via diffusion (extracellular to periplasm) (3CMPtex)
   3'-cmp [extracellular space] <=> 3'-cmp [periplasm]
   Genes: WP_064594508.1 or WP_064595136.1 or WP_064596422.1 or WP_064600008.1

12. 3GMP transport via diffusion (extracellular to periplasm) (3GMPtex)
   3'-GMP [extracellular space] <=> 3'-GMP [periplasm]
   Genes: WP_064594508.1 or WP_064595136.1 or WP_064596422.1 or WP_064600008.1

13. 3 hydroxyphenylacetic acid transport via diffusion extracellular to periplasm (3hoxpactex)
   3 Hydroxyphenylacetic acid [extracellular space] <=> 3 Hydroxyphenylacetic acid [periplasm]
   Genes: WP_064594508.1 or WP_064595136.1 or WP_064595810.1 or WP_064596422.1 or WP_064599208.1 or WP_064600008.1

14. 3-hydroxypropionate transport via diffusion (extracellular to periplasm) (3HPPtex)
   3-Hydroxypropanoate [extracellular space] <=> 3-Hydroxypropanoate [periplasm]
   Genes: WP_064594508.1 or WP_064595136.1 or WP_064596422.1 or WP_064600008.1

15. LalaDgluMdap (tripeptide) transport via diffusion (extracellular to periplasm) (3PEPTtex)
   L-alanine-D-glutamate-meso-2,6-diaminoheptanedioate [extracellular space] <=> L-alanine-D-glutamate-meso-2,6-diaminoheptanedioate [periplasm]
   Genes: WP_064594508.1 or WP_064595136.1 or WP_064596422.1 or WP_064600008.1

16. 3 Phospho D glycerate transport via diffusion extracellular to periplasm (3PGtex)
   3-Phospho-D-glycerate [extracellular space] <=> 3-Phospho-D-glycerate [periplasm]
   Genes: WP_064594508.1 or WP_064595136.1 or WP_064596422.1 or WP_064599208.1 or WP_064600008.1

17. 3UMP transport via diffusion (extracellular to periplasm) (3UMPtex)
   3'-UMP [extracellular space] <=> 3'-UMP [periplasm]
   Genes: WP_064594508.1 or WP_064595136.1 or WP_064596422.1 or WP_064600008.1

18. 4-hydroxyphenylacetaldehyde transport via diffusion (extracellular to periplasm) (4HOXPACDtex)
   4-Hydroxyphenylacetaldehyde [extracellular space] <=> 4-Hydroxyphenylacetaldehyde [periplasm]
   Genes: WP_064594508.1 or WP_064595136.1 or WP_064596422.1 or WP_064600008.1

19. LalaDgluMdapDala (pentapeptide) transport via diffusion (extracellular to periplasm) (4PEPTtex)
   L-alanine-D-glutamate-meso-2,6-diaminoheptanedioate-D-alanine [extracellular space] <=> L-alanine-D-glutamate-meso-2,6-diaminoheptanedioate-D-alanine [periplasm]
   Genes: WP_064594508.1 or WP_064595136.1 or WP_064596422.1 or WP_064600008.1

20. 5-Dehydro-D-gluconate transport via diffusion (extracellular to periplasm) (5DGLCNtex)
   5-Dehydro-D-gluconate [extracellular space] <=> 5-Dehydro-D-gluconate [periplasm]
   Genes: WP_064594508.1 or WP_064595136.1 or WP_064596422.1 or WP_064600008.1

21. 5-Methylthio-D-ribose transport via proton diffusion (extracellular to periplasm) (5MTRtex)
   5-Methylthio-D-ribose [extracellular space] <=> 5-Methylthio-D-ribose [periplasm]
   Genes: WP_064594508.1 or WP_064595136.1 or WP_064596422.1 or WP_064600008.1

22. 4-aminobutyrate transport via diffusion (extracellular to periplasm) (ABUTtex)
   4-Aminobutanoate [extracellular space] <=> 4-Aminobutanoate [periplasm]
   Genes: WP_064594508.1 or WP_064595136.1 or WP_064596422.1 or WP_064600008.1

23. Acetoacetate transport via diffusion (extracellular to periplasm) (ACACtex)
   Acetoacetate [extracellular space] <=> Acetoacetate [periplasm]
   Genes: WP_064594508.1 or WP_064595136.1 or WP_064596422.1 or WP_064600008.1

24. Acetaldehyde transport via diffusion (extracellular to periplasm) (ACALDtex)
   Acetaldehyde [extracellular space] <=> Acetaldehyde [periplasm]
   Genes: WP_064594508.1 or WP_064595136.1 or WP_064596422.1 or WP_064600008.1

25. N-acetyl-D-galactosamine 1-phosphate transport via diffusion (extracellular to periplasm) (ACGAL1Ptex)
   N-Acetyl-D-galactosamine 1-phosphate [extracellular space] <=> N-Acetyl-D-galactosamine 1-phosphate [periplasm]
   Genes: WP_064594508.1 or WP_064595136.1 or WP_064596422.1 or WP_064600008.1

26. N-acetyl-D-galactosamine transport via diffusion (extracellular to periplasm) (ACGALtex)
   N-Acetyl-D-galactosamine [extracellular space] <=> N-Acetyl-D-galactosamine [periplasm]
   Genes: WP_064594508.1 or WP_064595136.1 or WP_064596422.1 or WP_064600008.1

27. N-acetyl-D-glucosamine 1-phosphate transport via diffusion (extracellular to periplasm) (ACGAM1Ptex)
   N-Acetyl-D-glucosamine 1-phosphate [extracellular space] <=> N-Acetyl-D-glucosamine 1-phosphate [periplasm]
   Genes: WP_064594508.1 or WP_064595136.1 or WP_064596422.1 or WP_064600008.1

28. N-Acetyl-D-glucosamine transport via diffusion (extracellular to periplasm) (ACGAtex)
   N-Acetyl-D-glucosamine [extracellular space] <=> N-Acetyl-D-glucosamine [periplasm]
   Genes: WP_064594508.1 or WP_064595136.1 or WP_064596422.1 or WP_064600008.1

29. N-acetyl-D-mannosamine transport via diffusion (extracellular to periplasm) (ACMANAtex)
   N-Acetyl-D-mannosamine [extracellular space] <=> N-Acetyl-D-mannosamine [periplasm]
   Genes: WP_064594508.1 or WP_064595136.1 or WP_064596422.1 or WP_064600008.1

30. N-acetylmuramate transport via diffusion (extracellular to periplasm) (ACMUMtex)
   N-Acetylmuramate [extracellular space] => N-Acetylmuramate [periplasm]
   Genes: WP_064594508.1 or WP_064595136.1 or WP_064596422.1 or WP_064600008.1

31. Cisaconitat transport via diffusion extracellular to periplasm (ACONCtex)
   Cis-Aconitate [extracellular space] <=> Cis-Aconitate [periplasm]
   Genes: WP_064594508.1 or WP_064595136.1 or WP_064596422.1 or WP_064599208.1 or WP_064600008.1

32. O-Acetyl-L-serine transport via diffusion (extracellular to periplasm) (ACSERtex)
   O-Acetyl-L-serine [extracellular space] <=> O-Acetyl-L-serine [periplasm]
   Genes: WP_064594508.1 or WP_064595136.1 or WP_064596422.1 or WP_064600008.1

33. Acetate transport via diffusion (extracellular to periplasm) (ACtex)
   Acetate [extracellular space] <=> Acetate [periplasm]
   Genes: WP_064594508.1 or WP_064595136.1 or WP_064596422.1 or WP_064597687.1 or WP_064600008.1 or WP_064601012.1

34. Adenine transport via diffusion (extracellular to periplasm) (ADEtex)
   Adenine [extracellular space] <=> Adenine [periplasm]
   Genes: WP_064594508.1 or WP_064595136.1 or WP_064596422.1 or WP_064600008.1

35. Agmatine transport via diffusion (extracellular to periplasm) (AGMtex)
   Agmatine [extracellular space] <=> Agmatine [periplasm]
   Genes: WP_064594508.1 or WP_064595136.1 or WP_064596422.1 or WP_064600008.1

36. Alpha-ketoglutarate transport via diffusion (extracellular to periplasm) (AKGtex)
   2-Oxoglutarate [extracellular space] <=> 2-Oxoglutarate [periplasm]
   Genes: WP_064594508.1 or WP_064595136.1 or WP_064596422.1 or WP_064600008.1

37. D-alanyl-D-alanine (DalaDala) transport via diffusion (extracellular to periplasm) (ALAALAtex)
   D-Alanyl-D-alanine [extracellular space] <=> D-Alanyl-D-alanine [periplasm]
   Genes: WP_064594508.1 or WP_064595136.1 or WP_064596422.1 or WP_064600008.1

38. L-alanine transport via diffusion (extracellular to periplasm) (ALAtex)
   L-Alanine [extracellular space] <=> L-Alanine [periplasm]
   Genes: WP_064594508.1 or WP_064595136.1 or WP_064596422.1 or WP_064600008.1

39. Allantoin transport via diffusion (extracellular to periplasm) (ALLTNtex)
   Allantoin [extracellular space] <=> Allantoin [periplasm]
   Genes: WP_064594508.1 or WP_064595136.1 or WP_064596422.1 or WP_064600008.1

40. AMP transport via diffusion (extracellular to periplasm) (AMPtex)
   AMP [extracellular space] <=> AMP [periplasm]
   Genes: WP_064594508.1 or WP_064595136.1 or WP_064596422.1 or WP_064600008.1

41. GlcNAc-anhMurNAc transport via diffusion (extracellular to periplasm) (ANHGMtex)
   N-Acetyl-D-glucosamine(anhydrous)N-Acetylmuramic acid [extracellular space] <=> N-Acetyl-D-glucosamine(anhydrous)N-Acetylmuramic acid [periplasm]
   Genes: WP_064594508.1 or WP_064595136.1 or WP_064596422.1 or WP_064600008.1

42. L-arabinose transport via diffusion (extracellular to periplasm) (ARBtex)
   L-Arabinose [extracellular space] <=> L-Arabinose [periplasm]
   Genes: WP_064594508.1 or WP_064595136.1 or WP_064596422.1 or WP_064600008.1

43. Arbutin transport via diffusion (extracellular to periplasm) (ARBTtex)
   Arbutin [extracellular space] => Arbutin [periplasm]
   Genes: WP_064594508.1 or WP_064595136.1 or WP_064596422.1 or WP_064600008.1

44. L-arginine transport via diffusion (extracellular to periplasm) (ARGtex)
   L-Arginine [extracellular space] <=> L-Arginine [periplasm]
   Genes: WP_064594508.1 or WP_064595136.1 or WP_064596422.1 or WP_064600008.1 or WP_064600310.1

45. L-asparagine transport via diffusion (extracellular to periplasm) (ASNtex)
   L-Asparagine [extracellular space] <=> L-Asparagine [periplasm]
   Genes: WP_064594508.1 or WP_064595136.1 or WP_064596422.1 or WP_064600008.1

46. Arsenite transport via diffusion (extracellular to periplasm) (ASO3tex)
   Arsenite [extracellular space] <=> Arsenite [periplasm]
   Genes: WP_064594508.1 or WP_064595136.1 or WP_064596422.1 or WP_064600008.1

47. L-aspartate transport via diffusion (extracellular to periplasm) (ASPtex)
   L-Aspartate [extracellular space] <=> L-Aspartate [periplasm]
   Genes: WP_064594508.1 or WP_064595136.1 or WP_064596422.1 or WP_064600008.1

48. Beta-alanine transport via diffusion (extracellular to periplasm) (BALAtex)
   Beta-Alanine [extracellular space] <=> Beta-Alanine [periplasm]
   Genes: WP_064594508.1 or WP_064595136.1 or WP_064596422.1 or WP_064600008.1

49. Butanesulfonate transport via diffusion (extracellular to periplasm) (BUTSO3tex)
   Butanesulfonate [extracellular space] <=> Butanesulfonate [periplasm]
   Genes: WP_064594508.1 or WP_064595136.1 or WP_064596422.1 or WP_064597687.1 or WP_064600008.1 or WP_064601012.1

50. Butyrate transport via diffusion (extracellular to periplasm) (BUTtex)
   Butyrate (n-C4:0) [extracellular space] <=> Butyrate (n-C4:0) [periplasm]
   Genes: WP_064594508.1 or WP_064595136.1 or WP_064596422.1 or WP_064597687.1 or WP_064600008.1 or WP_064601012.1

51. Calcium (Ca+2) transport via diffusion (extracellular to periplasm) (CA2tex), EC 3.6.3.8
   Calcium [extracellular space] <=> Calcium [periplasm]
   Genes: WP_064594508.1 or WP_064595136.1 or WP_064596422.1 or WP_064597687.1 or WP_064600008.1 or WP_064601012.1

52. Cadmium (Cd+2) transport via diffusion (extracellular to periplasm) (CD2tex)
   Cadmium [extracellular space] <=> Cadmium [periplasm]
   Genes: WP_064594508.1 or WP_064595136.1 or WP_064596422.1 or WP_064597687.1 or WP_064600008.1 or WP_064601012.1

53. L-Cysteinylglycine transport via diffusion (extracellular to periplasm) (CGLYtex)
   Cys-Gly [extracellular space] <=> Cys-Gly [periplasm]
   Genes: WP_064594508.1 or WP_064595136.1 or WP_064596422.1 or WP_064600008.1

54. Choline transport via diffusion (extracellular to periplasm) (CHLtex)
   Choline [extracellular space] <=> Choline [periplasm]
   Genes: WP_064594508.1 or WP_064595136.1 or WP_064596422.1 or WP_064600008.1

55. Chitobiose transport via diffusion (extracellular to periplasm) (CHTBStex)
   N,N'-diacetylchitobiose [extracellular space] <=> N,N'-diacetylchitobiose [periplasm]
   Genes: WP_064594508.1 or WP_064595136.1 or WP_064596422.1 or WP_064600008.1

56. Citrate transport via diffusion (extracellular to periplasm) (CITtex)
   Citrate [extracellular space] <=> Citrate [periplasm]
   Genes: WP_064594508.1 or WP_064595136.1 or WP_064596422.1 or WP_064600008.1

57. Cellobiose transport transport via diffusion extracellular to periplasm (CLBtex)
   Cellobiose [extracellular space] <=> Cellobiose [periplasm]
   Genes: WP_064594508.1 or WP_064595136.1 or WP_064595810.1 or WP_064596422.1 or WP_064599208.1 or WP_064600008.1

58. Cellobiose transport via permease (CLBtpp)
   Cellobiose [periplasm] => Cellobiose [cytosol]

59. Chloride (Cl-1) transport via diffusion (extracellular to periplasm) (CLtex)
   Chloride [extracellular space] <=> Chloride [periplasm]
   Genes: WP_064594508.1 or WP_064595136.1 or WP_064596422.1 or WP_064597687.1 or WP_064600008.1 or WP_064601012.1

60. CMP transport via diffusion (extracellular to periplasm) (CMPtex)
   CMP [extracellular space] <=> CMP [periplasm]
   Genes: WP_064594508.1 or WP_064595136.1 or WP_064596422.1 or WP_064600008.1

61. Chloramphenicol transport via diffusion (extracellular to periplasm) (CMtex)
   Chloramphenicol [extracellular space] <=> Chloramphenicol [periplasm]
   Genes: WP_064594508.1 or WP_064595136.1 or WP_064596422.1 or WP_064600008.1

62. CO2 transport via diffusion (extracellular to periplasm) (CO2tex)
   CO2 [extracellular space] <=> CO2 [periplasm]
   Genes: WP_064594508.1 or WP_064595136.1 or WP_064596422.1 or WP_064597687.1 or WP_064600008.1 or WP_064601012.1

63. Cobalt (Co+2) transport via diffusion (extracellular to periplasm) (COBALT2tex)
   Co2+ [extracellular space] <=> Co2+ [periplasm]
   Genes: WP_064594508.1 or WP_064595136.1 or WP_064596422.1 or WP_064597687.1 or WP_064600008.1 or WP_064601012.1

64. L-carnitine transport via diffusion (extracellular to periplasm) (CRNtex)
   L-Carnitine [extracellular space] <=> L-Carnitine [periplasm]
   Genes: WP_064594508.1 or WP_064595136.1 or WP_064596422.1 or WP_064600008.1

65. Cytosine transport via diffusion (extracellular to periplasm) (CSNtex)
   Cytosine [extracellular space] <=> Cytosine [periplasm]
   Genes: WP_064594508.1 or WP_064595136.1 or WP_064596422.1 or WP_064600008.1

66. Copper (Cu+2) transport via diffusion (extracellular to periplasm) (CU2tex)
   Cu2+ [extracellular space] <=> Cu2+ [periplasm]
   Genes: WP_064594508.1 or WP_064595136.1 or WP_064596422.1 or WP_064597687.1 or WP_064600008.1 or WP_064601012.1

67. Copper (Cu+1) transport via diffusion (extracellular to periplasm) (CUtex)
   Cu+ [extracellular space] <=> Cu+ [periplasm]
   Genes: WP_064594508.1 or WP_064595136.1 or WP_064596422.1 or WP_064597687.1 or WP_064600008.1 or WP_064601012.1

68. Cyanide transport via diffusion (extracellular to periplasm) (CYANtex)
   Hydrogen cyanide [extracellular space] <=> Hydrogen cyanide [periplasm]
   Genes: WP_064594508.1 or WP_064595136.1 or WP_064596422.1 or WP_064600008.1

69. Cyanate transport via diffusion (extracellular to periplasm) (CYNTtex)
   Cyanate [extracellular space] <=> Cyanate [periplasm]
   Genes: WP_064594508.1 or WP_064595136.1 or WP_064596422.1 or WP_064600008.1

70. D-cysteine transport via diffusion (extracellular to periplasm) (CYSDtex)
   D-Cysteine [extracellular space] <=> D-Cysteine [periplasm]
   Genes: WP_064594508.1 or WP_064595136.1 or WP_064596422.1 or WP_064600008.1

71. L-cysteine transport via diffusion (extracellular to periplasm) (CYStex)
   L-Cysteine [extracellular space] <=> L-Cysteine [periplasm]
   Genes: WP_064594508.1 or WP_064595136.1 or WP_064596422.1 or WP_064600008.1

72. Cytidine transport via diffusion (extracellular to periplasm) (CYTDtex)
   Cytidine [extracellular space] <=> Cytidine [periplasm]
   Genes: WP_064594508.1 or WP_064595136.1 or WP_064596422.1 or WP_064600008.1

73. D-Alanine transport via diffusion (extracellular to periplasm) (DALAtex)
   D-Alanine [extracellular space] <=> D-Alanine [periplasm]
   Genes: WP_064594508.1 or WP_064595136.1 or WP_064596422.1 or WP_064600008.1

74. DAMP transport via diffusion (extracellular to periplasm) (DAMPtex)
   DAMP [extracellular space] <=> DAMP [periplasm]
   Genes: WP_064594508.1 or WP_064595136.1 or WP_064596422.1 or WP_064600008.1

75. 1,5-Diaminopentane transport via diffusion (extracellular to periplasm) (DAPtex)
   1,5-Diaminopentane [extracellular space] <=> 1,5-Diaminopentane [periplasm]
   Genes: WP_064594508.1 or WP_064595136.1 or WP_064596422.1 or WP_064600008.1

76. D-arabinose transport via diffusion (extracellular to periplasm) (DARBtex)
   D Arabinose [extracellular space] <=> D Arabinose [periplasm]
   Genes: WP_064594508.1 or WP_064595136.1 or WP_064595810.1 or WP_064596422.1 or WP_064599208.1 or WP_064600008.1

77. Decanoate transport via diffusion (extracellular to periplasm) (DCAtex)
   Decanoate (n-C10:0) [extracellular space] <=> Decanoate (n-C10:0) [periplasm]
   Genes: WP_064594508.1 or WP_064595136.1 or WP_064596422.1 or WP_064600008.1

78. DCMP transport via diffusion (extracellular to periplasm) (DCMPtex)
   DCMP [extracellular space] <=> DCMP [periplasm]
   Genes: WP_064594508.1 or WP_064595136.1 or WP_064596422.1 or WP_064600008.1

79. 2-dehydro-3-deoxy-D-gluconate transport via diffusion (extracellular to periplasm) (DDGLCNtex)
   2-Dehydro-3-deoxy-D-gluconate [extracellular space] <=> 2-Dehydro-3-deoxy-D-gluconate [periplasm]
   Genes: WP_064594508.1 or WP_064595136.1 or WP_064596422.1 or WP_064600008.1

80. DGMP transport via diffusion (extracellular to periplasm) (DGMPtex)
   DGMP [extracellular space] <=> DGMP [periplasm]
   Genes: WP_064594508.1 or WP_064595136.1 or WP_064596422.1 or WP_064600008.1

81. Deoxyguanosine transport via diffusion (extracellular to periplasm) (DGSNtex)
   Deoxyguanosine [extracellular space] <=> Deoxyguanosine [periplasm]
   Genes: WP_064594508.1 or WP_064595136.1 or WP_064596422.1 or WP_064600008.1

82. Dihydroxyacetone transport via diffusion (extracellular to periplasm) (DHAtex)
   Dihydroxyacetone [extracellular space] <=> Dihydroxyacetone [periplasm]
   Genes: WP_064594508.1 or WP_064595136.1 or WP_064596422.1 or WP_064600008.1

83. DIMP transport via diffusion (extracellular to periplasm) (DIMPtex)
   DIMP [extracellular space] <=> DIMP [periplasm]
   Genes: WP_064594508.1 or WP_064595136.1 or WP_064596422.1 or WP_064600008.1

84. Deoxyinosine transport via diffusion (extracellular to periplasm) (DINStex)
   Deoxyinosine [extracellular space] <=> Deoxyinosine [periplasm]
   Genes: WP_064594508.1 or WP_064595136.1 or WP_064596422.1 or WP_064600008.1

85. D-lactate transport via diffusion (extracellular to periplasm) (D_LACtex)
   D-Lactate [extracellular space] <=> D-Lactate [periplasm]
   Genes: WP_064594508.1 or WP_064595136.1 or WP_064596422.1 or WP_064600008.1

86. Dimethyl sulfoxide transport via diffusion (extracellular to periplasm) (DMSOtex)
   Dimethyl sulfoxide [extracellular space] <=> Dimethyl sulfoxide [periplasm]
   Genes: WP_064594508.1 or WP_064595136.1 or WP_064596422.1 or WP_064600008.1

87. Dimethyl sulfide transport via diffusion (extracellular to periplasm) (DMStex)
   Dimethyl sulfide [extracellular space] <=> Dimethyl sulfide [periplasm]
   Genes: WP_064594508.1 or WP_064595136.1 or WP_064596422.1 or WP_064600008.1

88. Dopamine transport via diffusion (extracellular to periplasm) (DOPAtex)
   Dopamine [extracellular space] <=> Dopamine [periplasm]
   Genes: WP_064594508.1 or WP_064595136.1 or WP_064596422.1 or WP_064600008.1

89. Doxorubicin transport via diffusion (extracellular to periplasm) (DOXRBCNtex)
   Doxorubicin [extracellular space] <=> Doxorubicin [periplasm]
   Genes: WP_064594508.1 or WP_064595136.1 or WP_064596422.1 or WP_064600008.1

90. Deoxyribose transport via diffusion extracellular to periplasm (DRIBtex)
   Deoxyribose [extracellular space] <=> Deoxyribose [periplasm]
   Genes: WP_064594508.1 or WP_064595136.1 or WP_064596422.1 or WP_064599208.1 or WP_064600008.1

91. D-serine transport via diffusion (extracellular to periplasm) (DSERtex)
   D-Serine [extracellular space] <=> D-Serine [periplasm]
   Genes: WP_064594508.1 or WP_064595136.1 or WP_064596422.1 or WP_064600008.1

92. DTMP transport via diffusion (extracellular to periplasm) (DTMPtex)
   DTMP [extracellular space] <=> DTMP [periplasm]
   Genes: WP_064594508.1 or WP_064595136.1 or WP_064596422.1 or WP_064600008.1

93. DUMP transport via diffusion (extracellular to periplasm) (DUMPtex)
   DUMP [extracellular space] <=> DUMP [periplasm]
   Genes: WP_064594508.1 or WP_064595136.1 or WP_064596422.1 or WP_064600008.1

94. Ethanolamine transport via diffusion (extracellular) (ETHAtex)
   Ethanolamine [extracellular space] <=> Ethanolamine [periplasm]
   Genes: WP_064594508.1 or WP_064595136.1 or WP_064596422.1 or WP_064600008.1

95. Ethanesulfonate transport via diffusion (extracellular to periplasm) (ETHSO3tex)
   Ethanesulfonate [extracellular space] <=> Ethanesulfonate [periplasm]
   Genes: WP_064594508.1 or WP_064595136.1 or WP_064596422.1 or WP_064597687.1 or WP_064600008.1 or WP_064601012.1

96. Ethanol transport via diffusion (extracellular to periplasm) (ETOHtex)
   Ethanol [extracellular space] <=> Ethanol [periplasm]
   Genes: WP_064594508.1 or WP_064595136.1 or WP_064596422.1 or WP_064597687.1 or WP_064600008.1 or WP_064601012.1

97. Fructose 6-phosphate transport via diffusion (extracellular to periplasm) (F6Ptex)
   D-Fructose 6-phosphate [extracellular space] <=> D-Fructose 6-phosphate [periplasm]
   Genes: WP_064594508.1 or WP_064595136.1 or WP_064596422.1 or WP_064600008.1

98. Formaldehyde transport via diffusion (extracellular to periplasm) (FALDtex)
   Formaldehyde [extracellular space] <=> Formaldehyde [periplasm]
   Genes: WP_064594508.1 or WP_064595136.1 or WP_064596422.1 or WP_064600008.1

99. Iron (II) transport via diffusion (extracellular to periplasm) (FE2tex)
   Fe2+ [extracellular space] <=> Fe2+ [periplasm]
   Genes: WP_064594508.1 or WP_064595136.1 or WP_064596422.1 or WP_064597687.1 or WP_064600008.1 or WP_064601012.1

100. Iron (III) transport via diffusion (extracellular to periplasm) (FE3tex)
   Fe3+ [extracellular space] <=> Fe3+ [periplasm]
   Genes: WP_064594508.1 or WP_064595136.1 or WP_064596422.1 or WP_064597687.1 or WP_064600008.1 or WP_064601012.1

101. Formamide transport via diffusion extracellular to periplasm (FOAMtex)
   Formamide [extracellular space] <=> Formamide [periplasm]
   Genes: WP_064594508.1 or WP_064595136.1 or WP_064596422.1 or WP_064599208.1 or WP_064600008.1

102. Formate transport via diffusion (extracellular to periplasm) (FORtex)
   Formate [extracellular space] <=> Formate [periplasm]
   Genes: WP_064594508.1 or WP_064595136.1 or WP_064596422.1 or WP_064597687.1 or WP_064600008.1 or WP_064601012.1

103. D-fructose transport via diffusion (extracellular to periplasm) (FRUtex)
   D-Fructose [extracellular space] <=> D-Fructose [periplasm]
   Genes: WP_064594508.1 or WP_064595136.1 or WP_064596422.1 or WP_064600008.1

104. D-fructuronate transport via diffusion (extracellular) (FRUURtex)
   D-Fructuronate [extracellular space] <=> D-Fructuronate [periplasm]
   Genes: WP_064594508.1 or WP_064595136.1 or WP_064596422.1 or WP_064600008.1

105. Fumarate transport via diffusion (extracellular to periplasm) (FUMtex)
   Fumarate [extracellular space] <=> Fumarate [periplasm]
   Genes: WP_064594508.1 or WP_064595136.1 or WP_064596422.1 or WP_064600008.1

106. Fusidic acid transport via diffusion (extracellular to periplasm) (FUSAtex)
   Fusidic acid [extracellular space] <=> Fusidic acid [periplasm]
   Genes: WP_064594508.1 or WP_064595136.1 or WP_064596422.1 or WP_064600008.1

107. D-glucose 1-phosphate transport via diffusion (G1Ptex)
   D-Glucose 1-phosphate [extracellular space] <=> D-Glucose 1-phosphate [periplasm]
   Genes: WP_064594508.1 or WP_064595136.1 or WP_064596422.1 or WP_064600008.1

108. Glycero-3-phosphocholine transport via diffusion (extracellular to periplasm) (G3PCtex)
   Sn-Glycero-3-phosphocholine [extracellular space] <=> Sn-Glycero-3-phosphocholine [periplasm]
   Genes: WP_064594508.1 or WP_064595136.1 or WP_064596422.1 or WP_064600008.1

109. Glycero-3-phosphoethanolamine transport via diffusion (extracellular to periplasm) (G3PEtex)
   Sn-Glycero-3-phosphoethanolamine [extracellular space] <=> Sn-Glycero-3-phosphoethanolamine [periplasm]
   Genes: WP_064594508.1 or WP_064595136.1 or WP_064596422.1 or WP_064600008.1

110. Glycerophoglycerol transport via diffusion (extracellular to periplasm) (G3PGtex)
   Glycerophosphoglycerol [extracellular space] <=> Glycerophosphoglycerol [periplasm]
   Genes: WP_064594508.1 or WP_064595136.1 or WP_064596422.1 or WP_064600008.1

111. Glycero-3-phospho-1-inositol transport via diffusion (extracellular to periplasm) (G3PItex)
   Sn-Glycero-3-phospho-1-inositol [extracellular space] <=> Sn-Glycero-3-phospho-1-inositol [periplasm]
   Genes: WP_064594508.1 or WP_064595136.1 or WP_064596422.1 or WP_064600008.1

112. Glycerophosphserine transport via diffusion (extracellular to periplasm) (G3PStex)
   Glycerophosphoserine [extracellular space] <=> Glycerophosphoserine [periplasm]
   Genes: WP_064594508.1 or WP_064595136.1 or WP_064596422.1 or WP_064600008.1

113. Glucose 6-phosphate transport via diffusion (extracellular to periplasm) (G6Ptex)
   D-Glucose 6-phosphate [extracellular space] <=> D-Glucose 6-phosphate [periplasm]
   Genes: WP_064594508.1 or WP_064595136.1 or WP_064596422.1 or WP_064600008.1

114. D-galactose 1-phosphate transport via diffusion (extracellular to periplasm) (GAL1Ptex)
   Alpha-D-Galactose 1-phosphate [extracellular space] <=> Alpha-D-Galactose 1-phosphate [periplasm]
   Genes: WP_064594508.1 or WP_064595136.1 or WP_064596422.1 or WP_064600008.1

115. Beta D-galactose transport via diffusion (extracellular to periplasm) (GALBDtex)
   Beta D-Galactose [extracellular space] <=> Beta D-Galactose [periplasm]
   Genes: WP_064594508.1 or WP_064595136.1 or WP_064596422.1 or WP_064600008.1

116. D-galactonate transport via diffusion (extracellular to periplasm) (GALCTNtex)
   D-Galactonate [extracellular space] <=> D-Galactonate [periplasm]
   Genes: WP_064594508.1 or WP_064595136.1 or WP_064596422.1 or WP_064600008.1

117. D-galactarte transport via diffusion (extracellular to periplasm) (GALCTtex)
   D-Galactarate [extracellular space] <=> D-Galactarate [periplasm]
   Genes: WP_064594508.1 or WP_064595136.1 or WP_064596422.1 or WP_064600008.1

118. D-galactose transport via diffusion (extracellular to periplasm) (GALtex)
   D-Galactose [extracellular space] <=> D-Galactose [periplasm]
   Genes: WP_064594508.1 or WP_064595136.1 or WP_064596422.1 or WP_064600008.1

119. Galactitol transport via diffusion (extracellular to periplasm) (GALTtex)
   Galactitol [extracellular space] <=> Galactitol [periplasm]
   Genes: WP_064594508.1 or WP_064595136.1 or WP_064596422.1 or WP_064600008.1

120. D-galacturonate transport via diffusion (extracellular to periplasm) (GALURtex)
   D-Galacturonate [extracellular space] <=> D-Galacturonate [periplasm]
   Genes: WP_064594508.1 or WP_064595136.1 or WP_064596422.1 or WP_064597687.1 or WP_064600008.1 or WP_064601012.1

121. D-glucosamine 6-phosphate transport via diffusion (extracellular to periplasm) (GAMAN6Ptex)
   D-Glucosamine 6-phosphate [extracellular space] <=> D-Glucosamine 6-phosphate [periplasm]
   Genes: WP_064594508.1 or WP_064595136.1 or WP_064596422.1 or WP_064600008.1

122. D-glucosamine transport via diffusion (extracellular to periplasm) (GAMtex)
   D-Glucosamine [extracellular space] <=> D-Glucosamine [periplasm]
   Genes: WP_064594508.1 or WP_064595136.1 or WP_064596422.1 or WP_064600008.1

123. GDP transport via diffusion (extracellular to periplasm) (GDPtex)
   GDP [extracellular space] <=> GDP [periplasm]
   Genes: WP_064594508.1 or WP_064595136.1 or WP_064596422.1 or WP_064600008.1

124. D-gluconate transport via diffusion (extracellular to periplasm) (GLCNtex)
   D-Gluconate [extracellular space] <=> D-Gluconate [periplasm]
   Genes: WP_064594508.1 or WP_064595136.1 or WP_064596422.1 or WP_064600008.1

125. D-glucarate transport via diffusion (extracellular to periplasm) (GLCRtex)
   D-Glucarate [extracellular space] <=> D-Glucarate [periplasm]
   Genes: WP_064594508.1 or WP_064595136.1 or WP_064596422.1 or WP_064600008.1

126. Glucose transport via diffusion (extracellular to periplasm) (GLCtex)
   D-Glucose [extracellular space] <=> D-Glucose [periplasm]
   Genes: WP_064594508.1 or WP_064595136.1 or WP_064596422.1 or WP_064596771.1 or WP_064600008.1 or WP_082917796.1

127. D-glucuronate 1-phosphate transport via diffusion (extracellular to periplasm) (GLCUR1Ptex)
   D-Glucuronate 1-phosphate [extracellular space] <=> D-Glucuronate 1-phosphate [periplasm]
   Genes: WP_064594508.1 or WP_064595136.1 or WP_064596422.1 or WP_064600008.1

128. D-glucuronat transport via diffusion (extracellular to periplasm) (GLCURtex)
   D-Glucuronate [extracellular space] <=> D-Glucuronate [periplasm]
   Genes: WP_064594508.1 or WP_064595136.1 or WP_064596422.1 or WP_064597687.1 or WP_064600008.1 or WP_064601012.1

129. L-glutamine transport via diffusion (extracellular to periplasm) (GLNtex)
   L-Glutamine [extracellular space] <=> L-Glutamine [periplasm]
   Genes: WP_064594508.1 or WP_064595136.1 or WP_064596422.1 or WP_064600008.1

130. L-glutamate transport via diffusion (extracellular to periplasm) (GLUtex)
   L-Glutamate [extracellular space] <=> L-Glutamate [periplasm]
   Genes: WP_064594508.1 or WP_064595136.1 or WP_064596422.1 or WP_064600008.1

131. Glyceraldehyde transport via diffusion (extracellular to periplasm) (GLYALDtex)
   D-Glyceraldehyde [extracellular space] <=> D-Glyceraldehyde [periplasm]
   Genes: WP_064594508.1 or WP_064595136.1 or WP_064596422.1 or WP_064600008.1

132. Glycine betaine transport via diffusion (extracellular to periplasm) (GLYBtex)
   Glycine betaine [extracellular space] <=> Glycine betaine [periplasm]
   Genes: WP_064594508.1 or WP_064595136.1 or WP_064596422.1 or WP_064600008.1

133. Glycerol-2-phosphate transport via diffusion (extracellular to periplasm) (GLYC2Ptex)
   Glycerol 2-phosphate [extracellular space] <=> Glycerol 2-phosphate [periplasm]
   Genes: WP_064594508.1 or WP_064595136.1 or WP_064596422.1 or WP_064600008.1